A KEGG organism pathway
Organism: Shewanella loihica (Prokaryotes > Bacteria > other Gammaproteobacteria > Shewanella)
Derived from the reference map by orthology, which does not show that the pathway is active here.

[Reaction sequence 1]
1) GTP => 2,5-Diamino-6-(5-phospho-D-ribosylamino)pyrimidin-4(3H)-one. GTP + 4 H2O <=> Formate + 2,5-Diamino-6-(5-phospho-D-ribosylamino)pyrimidin-4(3H)-one + 2 Orthophosphate (R00425, EC 3.5.4.25). Catalysed by GTP cyclohydrolase II: Shew_2446; 3,4-dihydroxy 2-butanone 4-phosphate synthase / GTP cyclohydrolase II: Shew_1189.
2) 2,5-Diamino-6-(5-phospho-D-ribosylamino)pyrimidin-4(3H)-one => 5-Amino-6-(5'-phosphoribosylamino)uracil. 2,5-Diamino-6-(5-phospho-D-ribosylamino)pyrimidin-4(3H)-one + H2O <=> 5-Amino-6-(5'-phosphoribosylamino)uracil + Ammonia (R03459, EC 3.5.4.26). Catalysed by diaminohydroxyphosphoribosylaminopyrimidine deaminase / 5-amino-6-(5-phosphoribosylamino)uracil reductase: Shew_1187, Shew_1306.
3) 5-Amino-6-(5'-phosphoribosylamino)uracil => 5-Amino-6-(5'-phospho-D-ribitylamino)uracil. 5-Amino-6-(5'-phospho-D-ribitylamino)uracil + NADP+ <=> 5-Amino-6-(5'-phosphoribosylamino)uracil + NADPH + H+ (R03458, EC 1.1.1.193). Catalysed by diaminohydroxyphosphoribosylaminopyrimidine deaminase / 5-amino-6-(5-phosphoribosylamino)uracil reductase: Shew_1187, Shew_1306.
4) 5-Amino-6-(5'-phospho-D-ribitylamino)uracil => 5-Amino-6-(1-D-ribitylamino)uracil. 5-Amino-6-(5'-phospho-D-ribitylamino)uracil + H2O <=> 5-Amino-6-(1-D-ribitylamino)uracil + Orthophosphate (R07280, EC 3.1.3.104). Catalysed by FMN hydrolase / 5-amino-6-(5-phospho-D-ribitylamino)uracil phosphatase: Shew_0326.
5) New starting compound: D-Ribulose 5-phosphate => L-3,4-Dihydroxybutan-2-one 4-phosphate. D-Ribulose 5-phosphate <=> L-3,4-Dihydroxybutan-2-one 4-phosphate + Formate (R07281, EC 4.1.99.12). Catalysed by 3,4-dihydroxy 2-butanone 4-phosphate synthase: Shew_0040; 3,4-dihydroxy 2-butanone 4-phosphate synthase / GTP cyclohydrolase II: Shew_1189.
6) 5-Amino-6-(1-D-ribitylamino)uracil + L-3,4-Dihydroxybutan-2-one 4-phosphate => 6,7-Dimethyl-8-(D-ribityl)lumazine. 5-Amino-6-(1-D-ribitylamino)uracil + L-3,4-Dihydroxybutan-2-one 4-phosphate <=> 6,7-Dimethyl-8-(D-ribityl)lumazine + 2 H2O + Orthophosphate (R04457, EC 2.5.1.78). Catalysed by 6,7-dimethyl-8-ribityllumazine synthase: Shew_1190.
7) 6,7-Dimethyl-8-(D-ribityl)lumazine => Riboflavin. 2 6,7-Dimethyl-8-(D-ribityl)lumazine <=> Riboflavin + 5-Amino-6-(1-D-ribitylamino)uracil (R00066, EC 2.5.1.9). Catalysed by riboflavin synthase: Shew_1188, Shew_2036.
8) Riboflavin => FMN. ATP + Riboflavin <=> ADP + FMN (R00549, EC 2.7.1.26). Catalysed by riboflavin kinase / FMN adenylyltransferase: Shew_1098.
9) FMN => FAD. ATP + FMN <=> Diphosphate + FAD (R00161, EC 2.7.7.2). Catalysed by riboflavin kinase / FMN adenylyltransferase: Shew_1098.

[Further reactions]
  FMN => Riboflavin. FMN + H2O <=> Riboflavin + Orthophosphate (R00548, EC 3.1.3.102). Catalysed by FMN hydrolase / 5-amino-6-(5-phospho-D-ribitylamino)uracil phosphatase: Shew_0326.
  Riboflavin => Reduced riboflavin. Reduced riboflavin + NADP+ <=> Riboflavin + NADPH + H+ (R05707, EC 1.5.1.41). Catalysed by NAD(P)H-flavin reductase: Shew_0359.
  FMN => Reduced FMN. Reduced FMN + NAD+ <=> FMN + NADH + H+ (R05705, EC 1.5.1.41). Catalysed by NAD(P)H-flavin reductase: Shew_0359.
  Dimethylallyl phosphate + Reduced FMN => Prenylated FMNH2. Dimethylallyl phosphate + Reduced FMN <=> Prenylated FMNH2 + Orthophosphate (R11225, EC 2.5.1.129). Catalysed by flavin prenyltransferase: Shew_3143.
  Riboflavin => Reduced riboflavin. Reduced riboflavin + NAD+ <=> Riboflavin + NADH + H+ (R09750, EC 1.5.1.41). Catalysed by NAD(P)H-flavin reductase: Shew_0359.
  Dimethylallyl diphosphate => Dimethylallyl phosphate. Dimethylallyl diphosphate + H2O <=> Dimethylallyl phosphate + Orthophosphate (R12896, EC 3.6.1.-). Catalysed by ADP-ribose diphosphatase: Shew_0545; phosphatase NudJ: Shew_1561.

This pathway is Riboflavin metabolism - Shewanella loihica.
KEGG pathway slo00740
Class: Metabolism > Metabolism of cofactors and vitamins

[Modules complete in this genome]
  Riboflavin biosynthesis, plants and bacteria, GTP => riboflavin/FMN/FAD (M00125)
